Cytoskeleton organisation > microfilament network > actin polymerisation > formin actin filament elongation factor activities
Petunia axillaris, MapMan bin assignment (PLAZA 5.0)

Identifier: 20.2.2.6
Parent bin: Cytoskeleton organisation > microfilament network > actin polymerisation
Child terms with annotated genes: Cytoskeleton organisation > microfilament network > actin polymerisation > formin actin filament elongation factor activities > group-I formin (13); Cytoskeleton organisation > microfilament network > actin polymerisation > formin actin filament elongation factor activities > group-II formin (6)

Cytoskeleton organisation > microfilament network > actin polymerisation > formin actin filament elongation factor activities > group-I formin (13):
Peaxi162Scf00007g01346, Peaxi162Scf00017g02231, Peaxi162Scf00037g01115, Peaxi162Scf00075g01235, Peaxi162Scf00118g01930, Peaxi162Scf00235g00010, Peaxi162Scf00257g00111, Peaxi162Scf00302g01417, Peaxi162Scf00315g01119, Peaxi162Scf00483g00027, Peaxi162Scf00828g00002, Peaxi162Scf01086g00029, Peaxi162Scf01242g00032

Cytoskeleton organisation > microfilament network > actin polymerisation > formin actin filament elongation factor activities > group-II formin (6):
Peaxi162Scf00274g00115, Peaxi162Scf00062g00313, Peaxi162Scf00106g00433, Peaxi162Scf00252g00118, Peaxi162Scf00013g00441, Peaxi162Scf00193g00215
